EMBL GEMs Lutispora thermophila DSM 19022: PHAs Metabolism
Organism: Lutispora thermophila DSM 19022
4 reactions.
The model file names no subsystems; reactions are grouped by the subsystem or pathway that their identifiers have in BiGG, VMH, KEGG or MetaCyc, so a group may be only a fragment of its pathway.

1. 3 Hydroxyacyl ACPCoA Transacylase (3HAACOAT140)
   (R)-3-Hydroxytetradecanoyl-[acyl-carrier protein] + CoA ⇌ Acyl carrier protein + (R)-3-hydroxytetradecanoyl-coa  (cytosol)

2. 3 Hydroxyacyl ACPCoA Transacylase (3HAACOAT60)
   (R)-3-Hydroxyhexanoyl-[acyl-carrier protein] + CoA ⇌ Acyl carrier protein + (R)-Hydroxyhexanoyl-CoA  (cytosol)

3. 3R  3 Hydroxyacyl CoANADP oxidoreductase (RHACOAR60), EC 1.1.1.36
   3-Oxohexanoyl-CoA + H+ + NADPH ⇌ NADP+ + (R)-Hydroxyhexanoyl-CoA  (cytosol)

4. 3R  3 Hydroxyacyl CoANADP oxidoreductase (RHACOAR140), EC 1.1.1.36
   3-Oxotetradecanoyl-CoA + H+ + NADPH ⇌ NADP+ + (R)-3-hydroxytetradecanoyl-coa  (cytosol)